A KEGG organism pathway
Organism: Amycolatopsis acidiphila (Prokaryotes > Bacteria > Actinomycetota > Amycolatopsis)
The steps and any description are KEGG's general ones. This genome's genes are matched to them by orthology.

Reaction sequence 1 (genes listed for only part of it)
Step 1: Cyclohexane-1-carboxylate => Cyclohexane-1-carbonyl-CoA. Reaction R05620. No gene is listed for this step.
Step 2: Cyclohexane-1-carbonyl-CoA => Cyclohex-1-ene-1-carbonyl-CoA. Cyclohexane-1-carbonyl-CoA + Acceptor <=> Cyclohex-1-ene-1-carbonyl-CoA + Reduced acceptor (R05619, EC 1.3.-.-). Catalysed by cyclohexanecarboxyl-CoA dehydrogenase: LWP59_26580.
Step 3: Cyclohex-1-ene-1-carbonyl-CoA => 2-Hydroxycyclohexane-1-carbonyl-CoA. Reaction R05600. No gene is listed for this step.
Step 4: 2-Hydroxycyclohexane-1-carbonyl-CoA => 2-Oxocyclohexane-1-carbonyl-CoA. 2-Hydroxycyclohexane-1-carbonyl-CoA + NAD+ <=> 2-Oxocyclohexane-1-carbonyl-CoA + NADH + H+ (R05582, EC 1.1.1.-). Catalysed by 2-hydroxycyclohexanecarboxyl-CoA dehydrogenase: LWP59_05585, LWP59_12815.
Step 5: 2-Oxocyclohexane-1-carbonyl-CoA => Pimeloyl-CoA. 2-Oxocyclohexane-1-carbonyl-CoA + H2O <=> Pimeloyl-CoA (R05592, EC 3.1.2.-). Catalysed by 2-ketocyclohexanecarboxyl-CoA hydrolase: LWP59_05580, LWP59_12865.

Reaction sequence 2 (genes listed for only part of it)
Step 1: Catechol => cis,cis-Muconate. Catechol + Oxygen <=> cis,cis-Muconate (R00817, EC 1.13.11.1). Catalysed by catechol 1,2-dioxygenase: LWP59_17895, catA (LWP59_26095).
Step 2: cis,cis-Muconate <=> (S)-5-Oxo-2,5-dihydrofuran-2-acetate. Reaction R06989. No gene is listed for this step.
Step 3: (S)-5-Oxo-2,5-dihydrofuran-2-acetate <=> 2-Oxo-2,3-dihydrofuran-5-acetate (R06990, EC 5.3.3.4). Catalysed by muconolactone D-isomerase: catC (LWP59_26090).
Step 4: 2-Oxo-2,3-dihydrofuran-5-acetate => 3-Oxoadipate. 2-Oxo-2,3-dihydrofuran-5-acetate + H2O <=> 3-Oxoadipate (R02991, EC 3.1.1.24). Catalysed by 3-oxoadipate enol-lactonase: LWP59_09895, LWP59_22985, LWP59_27920, pcaD (LWP59_31535).

Further reactions
* Benzene => Phenol. Benzene + Oxygen + NADH + H+ <=> Phenol + NAD+ + H2O (R10042, EC 1.14.13.244). Catalysed by phenol/toluene 2-monooxygenase (NADH) P3/A3: LWP59_26115, LWP59_38105; phenol/toluene 2-monooxygenase (NADH) P1/A1: LWP59_26125, LWP59_38115; phenol/toluene 2-monooxygenase (NADH) P2/A2: LWP59_26120, LWP59_38110; phenol/toluene 2-monooxygenase (NADH) P4/A4: LWP59_26110, LWP59_38100; phenol/toluene 2-monooxygenase (NADH) P5/A5: LWP59_26105, LWP59_38095.
* Phenol => Catechol. Phenol + Oxygen + NADH + H+ <=> Catechol + NAD+ + H2O (R10043, EC 1.14.13.244). Catalysed by phenol/toluene 2-monooxygenase (NADH) P3/A3: LWP59_26115, LWP59_38105; phenol/toluene 2-monooxygenase (NADH) P1/A1: LWP59_26125, LWP59_38115; phenol/toluene 2-monooxygenase (NADH) P2/A2: LWP59_26120, LWP59_38110; phenol/toluene 2-monooxygenase (NADH) P4/A4: LWP59_26110, LWP59_38100; phenol/toluene 2-monooxygenase (NADH) P5/A5: LWP59_26105, LWP59_38095.
* Cyclohexane-1-carboxylate => trans-4-Hydroxycyclohexanecarboxylate. Cyclohexane-1-carboxylate + 2 Reduced ferredoxin + Oxygen + 2 H+ <=> trans-4-Hydroxycyclohexanecarboxylate + 2 Oxidized ferredoxin + H2O (R13327, EC 1.14.15.40). Catalysed by 3-phenylpropionate/trans-cinnamate dioxygenase ferredoxin reductase component: LWP59_23330, LWP59_25395, LWP59_25410, LWP59_25950, LWP59_26500, LWP59_30990, LWP59_31395, LWP59_37960; ferredoxin, 2Fe-2S: LWP59_16860, LWP59_23335, LWP59_23800, LWP59_25415, LWP59_26495.
* Catechol => 2-Hydroxymuconate semialdehyde. Catechol + Oxygen <=> 2-Hydroxymuconate semialdehyde (R00816, EC 1.13.11.2). Catalysed by catechol 2,3-dioxygenase: LWP59_27070, LWP59_38150; catechol 2,3-dioxygenase: LWP59_17775.
* 2-Hydroxy-2,4-pentadienoate => 4-Hydroxy-2-oxopentanoate. 2-Hydroxy-2,4-pentadienoate + H2O <=> 4-Hydroxy-2-oxopentanoate (R02601, EC 4.2.1.80). Catalysed by 2-keto-4-pentenoate hydratase: LWP59_31670, LWP59_38125, LWP59_38165.
* 4-Hydroxy-2-oxopentanoate => Acetaldehyde + Pyruvate. Acetaldehyde + Pyruvate <=> 4-Hydroxy-2-oxopentanoate (R00750, EC 4.1.3.39). Catalysed by 4-hydroxy 2-oxovalerate aldolase: LWP59_08640, dmpG (LWP59_14835), dmpG (LWP59_38175).
* Acetaldehyde <=> Acetyl-CoA. Acetaldehyde + CoA + NAD+ <=> Acetyl-CoA + NADH + H+ (R00228, EC 1.2.1.10). Catalysed by acetaldehyde dehydrogenase: LWP59_14830, LWP59_38170.
* 2-Hydroxymuconate semialdehyde => 2-Hydroxymuconate. 2-Hydroxymuconate semialdehyde + NAD+ + H2O <=> 2-Hydroxymuconate + NADH + H+ (R02762, EC 1.2.1.85). Catalysed by aminomuconate-semialdehyde/2-hydroxymuconate-6-semialdehyde dehydrogenase: LWP59_38190.
* 2-Hydroxymuconate <=> gamma-Oxalocrotonate (R03966, EC 5.3.2.6). Catalysed by 4-oxalocrotonate tautomerase: LWP59_38185.
* gamma-Oxalocrotonate => 2-Hydroxy-2,4-pentadienoate. gamma-Oxalocrotonate <=> 2-Hydroxy-2,4-pentadienoate + CO2 (R02602, EC 4.1.1.77). Catalysed by 2-oxo-3-hexenedioate decarboxylase: LWP59_38180.
* 3-Oxoadipyl-CoA => Succinyl-CoA + Acetyl-CoA. Succinyl-CoA + Acetyl-CoA <=> CoA + 3-Oxoadipyl-CoA (R00829, EC 2.3.1.16). Catalysed by acetyl-CoA acyltransferase: LWP59_12800, LWP59_18560, LWP59_18640, LWP59_24160, LWP59_24410, LWP59_26045, LWP59_28660, LWP59_29055, LWP59_29140.
* 3,4-Dihydroxybenzoate => 3-Carboxy-cis,cis-muconate. 3,4-Dihydroxybenzoate + Oxygen <=> 3-Carboxy-cis,cis-muconate (R01631, EC 1.13.11.3). Catalysed by protocatechuate 3,4-dioxygenase, alpha subunit: pcaG (LWP59_31545); protocatechuate 3,4-dioxygenase, beta subunit: pcaH (LWP59_31550).
* 3-Carboxy-cis,cis-muconate => 2-Carboxy-2,5-dihydro-5-oxofuran-2-acetate. 2-Carboxy-2,5-dihydro-5-oxofuran-2-acetate <=> 3-Carboxy-cis,cis-muconate (R03307, EC 5.5.1.2). Catalysed by 3-carboxy-cis,cis-muconate cycloisomerase: pcaB (LWP59_31540).
* 2-Carboxy-2,5-dihydro-5-oxofuran-2-acetate <=> 2-Oxo-2,3-dihydrofuran-5-acetate. 2-Carboxy-2,5-dihydro-5-oxofuran-2-acetate <=> 2-Oxo-2,3-dihydrofuran-5-acetate + CO2 (R03470, EC 4.1.1.44). Catalysed by 4-carboxymuconolactone decarboxylase: LWP59_13515, LWP59_22975, LWP59_23830, LWP59_26445, pcaC (LWP59_27795), pcaC (LWP59_31530).
* 3,4-Dihydroxybenzoate => 4-Carboxy-2-hydroxymuconate semialdehyde. 3,4-Dihydroxybenzoate + Oxygen <=> 4-Carboxy-2-hydroxymuconate semialdehyde (R01632, EC 1.13.11.8). Catalysed by protocatechuate 4,5-dioxygenase, alpha chain: LWP59_22710; protocatechuate 4,5-dioxygenase, beta chain: LWP59_22705.
* Parapyruvate => Pyruvate. Parapyruvate <=> 2 Pyruvate (R00008, EC 4.1.3.17). Catalysed by 4-hydroxy-4-methyl-2-oxoglutarate aldolase: LWP59_23290, LWP59_32625.
* 4-Hydroxybenzoate <=> 3,4-Dihydroxybenzoate. 4-Hydroxybenzoate + Oxygen + NADPH + H+ <=> 3,4-Dihydroxybenzoate + NADP+ + H2O (R01298, EC 1.14.13.2). Catalysed by p-hydroxybenzoate 3-monooxygenase: pobA (LWP59_36940).
* Benzoyl-CoA => 2,3-Epoxy-2,3-dihydrobenzoyl-CoA. Benzoyl-CoA + NADPH + H+ + Oxygen <=> 2,3-Epoxy-2,3-dihydrobenzoyl-CoA + NADP+ + H2O (R09555, EC 1.14.13.208). Catalysed by benzoyl-CoA 2,3-epoxidase subunit B: boxB (LWP59_36010).
* 2,3-Epoxy-2,3-dihydrobenzoyl-CoA => 3,4-Didehydroadipyl-CoA semialdehyde. 2,3-Epoxy-2,3-dihydrobenzoyl-CoA + 2 H2O <=> 3,4-Didehydroadipyl-CoA semialdehyde + Formate (R09556, EC 4.1.2.44). Catalysed by benzoyl-CoA-dihydrodiol lyase: boxC (LWP59_36015).
* 3-Hydroxypimeloyl-CoA => 3-Oxopimeloyl-CoA. 3-Hydroxypimeloyl-CoA + NAD+ <=> 3-Oxopimeloyl-CoA + NADH + H+ (R05305, EC 1.1.1.35). Catalysed by 3-hydroxyacyl-CoA dehydrogenase / enoyl-CoA hydratase / 3-hydroxybutyryl-CoA epimerase: LWP59_05915, LWP59_32950; 3-hydroxyacyl-CoA dehydrogenase: LWP59_05555.
* 3-Oxopimeloyl-CoA => Glutaryl-CoA. 3-Oxopimeloyl-CoA + CoA <=> Glutaryl-CoA + Acetyl-CoA (R05586, EC 2.3.1.16). Catalysed by acetyl-CoA acyltransferase: LWP59_12800, LWP59_18560, LWP59_18640, LWP59_24160, LWP59_24410, LWP59_26045, LWP59_28660, LWP59_29055, LWP59_29140.
* Glutaryl-CoA => Crotonoyl-CoA. Glutaryl-CoA + Electron-transferring flavoprotein <=> Crotonoyl-CoA + Reduced electron-transferring flavoprotein + CO2 (R02488, EC 1.3.8.6). Catalysed by glutaryl-CoA dehydrogenase: LWP59_09110, LWP59_15850, LWP59_25715, LWP59_35175.
* Crotonoyl-CoA => (S)-3-Hydroxybutanoyl-CoA. (S)-3-Hydroxybutanoyl-CoA <=> Crotonoyl-CoA + H2O (R03026, EC 4.2.1.17). Catalysed by enoyl-CoA hydratase: LWP59_02410, LWP59_23780, LWP59_32090; 3-hydroxyacyl-CoA dehydrogenase / enoyl-CoA hydratase / 3-hydroxybutyryl-CoA epimerase: LWP59_05915, LWP59_32950.
* (S)-3-Hydroxybutanoyl-CoA => Acetoacetyl-CoA. (S)-3-Hydroxybutanoyl-CoA + NADP+ <=> Acetoacetyl-CoA + NADPH + H+ (R01976, EC 1.1.1.157). Catalysed by 3-hydroxybutyryl-CoA dehydrogenase: LWP59_06785, LWP59_18570, LWP59_25345, LWP59_39590.
* Acetoacetyl-CoA => Acetyl-CoA. 2 Acetyl-CoA <=> CoA + Acetoacetyl-CoA (R00238, EC 2.3.1.16, 2.3.1.9). Catalysed by acetyl-CoA C-acetyltransferase: LWP59_29055, LWP59_29140, LWP59_05920, LWP59_13860, LWP59_16355, LWP59_16575, LWP59_17385, LWP59_24140, LWP59_27365, LWP59_29045, LWP59_31295, LWP59_32215, LWP59_32955, LWP59_33695, LWP59_39815; acetyl-CoA acyltransferase: LWP59_12800, LWP59_18560, LWP59_18640, LWP59_24160, LWP59_24410, LWP59_26045, LWP59_28660, LWP59_29055, LWP59_29140.
* 4-Methoxybenzoate => 4-Hydroxybenzoate. 4-Methoxybenzoate + Reduced acceptor + Oxygen <=> 4-Hydroxybenzoate + Formaldehyde + Acceptor + H2O (R01306, EC 1.14.99.15). Catalysed by 4-methoxybenzoate monooxygenase (O-demethylating): LWP59_14425.
* 2,3-Dihydroxybenzoate => Catechol. 2,3-Dihydroxybenzoate <=> Catechol + CO2 (R00821, EC 4.1.1.46). Catalysed by 2,3-dihydroxybenzoate decarboxylase: LWP59_16075.
* 3-Hydroxybenzoate => 2,5-Dihydroxybenzoate. 3-Hydroxybenzoate + Oxygen + NADH + H+ <=> 2,5-Dihydroxybenzoate + NAD+ + H2O (R02589, EC 1.14.13.24). Catalysed by 3-hydroxybenzoate 6-monooxygenase: LWP59_31245.
* 2-Pyrone-4,6-dicarboxylate => (1E)-4-Oxobut-1-ene-1,2,4-tricarboxylate. 2-Pyrone-4,6-dicarboxylate + H2O <=> (1E)-4-Oxobut-1-ene-1,2,4-tricarboxylate (R04277, EC 3.1.1.57). Catalysed by 2-pyrone-4,6-dicarboxylate lactonase: LWP59_06715, LWP59_16015.
* (1E)-4-Oxobut-1-ene-1,2,4-tricarboxylate => 4-Carboxy-4-hydroxy-2-oxoadipate. 4-Carboxy-4-hydroxy-2-oxoadipate <=> (1E)-4-Oxobut-1-ene-1,2,4-tricarboxylate + H2O (R04478, EC 4.2.1.83). Catalysed by 4-oxalmesaconate hydratase: LWP59_16020, LWP59_23285.
* 4-Carboxy-4-hydroxy-2-oxoadipate <=> Oxaloacetate + Pyruvate (R00350, EC 4.1.3.17). Catalysed by 4-hydroxy-4-methyl-2-oxoglutarate aldolase: LWP59_23290, LWP59_32625.
* (1E)-4-Oxobut-1-ene-1,2,4-tricarboxylate <=> (1E,3E)-4-Hydroxybuta-1,3-diene-1,2,4-tricarboxylate (R07839, EC 5.3.2.8). Catalysed by 4-oxalomesaconate tautomerase: LWP59_32620.
* 3-Sulfocatechol => 2-Hydroxymuconate. 3-Sulfocatechol + Oxygen + H2O <=> 2-Hydroxymuconate + Sulfite (R07795, EC 1.13.11.2). Catalysed by catechol 2,3-dioxygenase: LWP59_27070, LWP59_38150; catechol 2,3-dioxygenase: LWP59_17775.

Compounds on the reference map, across all species
Pyruvate; Acetyl-CoA; Oxaloacetate; Acetaldehyde; Catechol; Succinyl-CoA; Phenol; 4-Hydroxybenzoate; Benzoate; 2,3-Dihydroxybenzoate; 3,4-Dihydroxybenzoate; Acetoacetyl-CoA; Benzoyl-CoA; Glutaryl-CoA; Hydroquinone; 3-Hydroxybenzoate; 2-Hydroxy-2,4-pentadienoate; 2,5-Dihydroxybenzoate; 2-Hydroxymuconate semialdehyde; 3-Oxoadipate; Crotonoyl-CoA; Pimeloyl-CoA; (S)-3-Hydroxybutanoyl-CoA; 3-Carboxy-cis,cis-muconate; 2-Carboxy-2,5-dihydro-5-oxofuran-2-acetate; Benzene; Resorcinol; 2-Maleylacetate; 3-Oxoadipyl-CoA; Glutaconyl-1-CoA; cis,cis-Muconate; 2-Hydroxymuconate; 4-Methoxybenzoate; Benzene-1,2,4-triol; 4-Hydroxybenzoyl-CoA; gamma-Oxalocrotonate; 2-Oxo-2,3-dihydrofuran-5-acetate; 4-Hydroxy-2-oxopentanoate; 2-Pyrone-4,6-dicarboxylate; 3-Hydroxy-cis,cis-muconate; cis-1,2-Dihydrobenzene-1,2-diol; 4-Carboxy-4-hydroxy-2-oxoadipate; (1E,3E)-4-Hydroxybuta-1,3-diene-1,2,4-tricarboxylate; (1E)-4-Oxobut-1-ene-1,2,4-tricarboxylate; 3-Carboxy-2-hydroxymuconate semialdehyde; 4-Carboxy-2-hydroxymuconate semialdehyde; 3-Carboxy-2,5-dihydro-5-oxofuran-2-acetate; 2-Hydroxy-2-hydropyrone-4,6-dicarboxylate; Parapyruvate; 4-Methylene-2-oxoglutarate; (1R,6S)-1,6-Dihydroxycyclohexa-2,4-diene-1-carboxylate; Cyclohexa-1,5-diene-1-carbonyl-CoA; 2-Aminobenzenesulfonate; 3-Sulfocatechol; 3-Hydroxypimeloyl-CoA; 3-Oxopimeloyl-CoA; 6-Carboxyhex-2-enoyl-CoA; 6-Hydroxycyclohex-1-ene-1-carbonyl-CoA; Cyclohexa-2,5-diene-1-carbonyl-CoA; Cyclohexa-1,4-diene-1-carbonyl-CoA; Cyclohex-1-ene-1-carbonyl-CoA; 2-Hydroxycyclohexane-1-carbonyl-CoA; 2-Oxocyclohexane-1-carbonyl-CoA; 6-Oxocyclohex-1-ene-1-carbonyl-CoA; Cyclohexane-1-carboxylate; Cyclohexane-1-carbonyl-CoA; 5-Carboxy-2-pentenoyl-CoA; (S)-5-Oxo-2,5-dihydrofuran-2-acetate; 3,4-Didehydroadipyl-CoA; 3,4-Didehydroadipyl-CoA semialdehyde; 2,3-Epoxy-2,3-dihydrobenzoyl-CoA; 2,6-Dihydroxybenzoate

This pathway is Benzoate degradation - Amycolatopsis acidiphila.
KEGG pathway aacd00362
Class: Metabolism > Xenobiotics biodegradation and metabolism

Modules complete in this genome
* Catechol meta-cleavage, catechol => acetyl-CoA / 4-methylcatechol => propanoyl-CoA (M00569)

Related pathways
* Glycolysis / Gluconeogenesis; Citrate cycle (TCA cycle); Tyrosine metabolism; Phenylalanine metabolism; Chlorocyclohexane and chlorobenzene degradation; Aminobenzoate degradation; Folate biosynthesis
